Organism: Steroidobacter denitrificans. Proteins placed by automatic annotation (unreviewed entries).

Sub-pathway: phosphatidylethanolamine from CDP-diacylglycerol
Step 2 of 2: phosphatidylserine decarboxylase (EC 4.1.1.65). Genes: psd (ACG33_10400, A0A127FCU4)
  a 1,2-diacyl-sn-glycero-3-phospho-L-serine + H(+) = a 1,2-diacyl-sn-glycero-3-phosphoethanolamine + CO2 [RHEA:20828]

Pathway: phosphatidylethanolamine biosynthesis (phospholipid metabolism) in Steroidobacter denitrificans.
